One subsystem of Path2Models BMID000000140937, a genome-scale metabolic model of Phaeosphaeria nodorum (strain SN15 / ATCC MYA-4574 / FGSC 10173): 5 reactions and 6 genes.
The model assigns no subsystems; reactions are grouped by the KEGG pathway of their KEGG reaction, so a group may be only a fragment of its pathway. Arrows are two-way because the pipeline did not curate directions.

1. Glutathione: 15-HPETE oxidoreductase, EC 1.11.1.9
   15(S)-HPETE(1-) + 2 glutathione <=> glutathione disulfide(2-) + H2O + 15(S)-HETE(1-)  (intracellular)
   Genes: SNOG_10397

2. Glutathione: 5-HPETE oxidoreductase, EC 1.11.1.9
   2 glutathione + 5(S)-HPTE <=> glutathione disulfide(2-) + H2O + 5-hydroxy-6E,8Z,11Z,14Z-icosatetraenoate  (intracellular)
   Genes: SNOG_10397

3. Phosphatidylcholine 2-acylhydrolase, EC 3.1.1.4
   arachidonate + 1-acylglycerophosphocholine <=> a 1,2-diacyl-sn-glycero-3-phosphocholine + H2O  (intracellular)
   Genes: SNOG_00639 or SNOG_13467

4. (7E,9E,11Z,14Z)-(5S,6S)-5,6-Epoxyicosa-7,9,11,14-tetraenoate hydrolase, EC 3.3.2.6
   H2O + leukotriene A4(1-) <=> leukotriene B4(1-)  (intracellular)
   Genes: SNOG_12761

5. (5-Glutamyl)-peptide:amino-acid 5-glutamyltransferase, EC 2.3.2.2
   H(+) + an L-amino acid + leukotriene C4 <=> 5-L-glutamyl amino acid + leukotriene D4  (intracellular)
   Genes: SNOG_03494 or SNOG_06623

Genes: SNOG_10397, SNOG_00639, SNOG_13467, SNOG_12761, SNOG_03494, SNOG_06623

Subsystem: Arachidonic acid metabolism